UDP-N-acetyl-D-galactosamine biosynthesis III in Paragemmobacter aquarius
Subsystem of Gemmobacter-aquarius (paromita98/RECONSTRUCTION-OF-GENOME-SCALE-METABOLIC-MODEL), a genome-scale metabolic model of Paragemmobacter aquarius. It holds 6 reactions and 2 genes.

1. D-glucose-6-phosphate aldose-ketose-isomerase (rxn00558_c0), EC 5.3.1.9
   D-glucose-6-phosphate <-> D-fructose-6-phosphate  (cytosol)
   Genes: NZ_CP028918_1_1829384_1827819

2. L-glutamine:D-fructose-6-phosphate isomerase (deaminating) (rxn00555_c0), EC 2.6.1.16, 5.3.1.19
   L-Glutamine + D-fructose-6-phosphate <-> L-Glutamate + D-Glucosamine phosphate  (cytosol)
   Genes: NZ_CP028918_1_1189724_1187910

3. L-glutamine:D-fructose-6-phosphate isomerase (deaminating) (rxn15064_c0), EC 2.6.1.16, 5.3.1.19
   L-Glutamine + 6-O-phosphonato-beta-D-fructofuranose <-> L-Glutamate + D-Glucosamine phosphate  (cytosol)
   Genes: NZ_CP028918_1_1189724_1187910

4. beta-D-Glucose 6-phosphate ketol-isomerase (rxn02380_c0), EC 5.3.1.9
   beta-D-Glucose 6-phosphate <-> D-fructose-6-phosphate  (cytosol)
   Genes: NZ_CP028918_1_1829384_1827819

5. alpha-D-Glucose 6-phosphate ketol-isomerase (rxn01977_c0), EC 5.3.1.9
   D-glucose-6-phosphate <-> beta-D-Glucose 6-phosphate  (cytosol)
   Genes: NZ_CP028918_1_1829384_1827819

6. alpha-D-Glucose 6-phosphate ketol-isomerase (rxn15364_c0), EC 5.3.1.9
   6-O-phosphonato-alpha-D-glucopyranose <-> 6-O-phosphonato-beta-D-fructofuranose  (cytosol)
   Genes: NZ_CP028918_1_1829384_1827819

Genes: NZ_CP028918_1_1189724_1187910, NZ_CP028918_1_1829384_1827819